MapMan bin: Carbohydrate metabolism > nucleotide sugar biosynthesis > UDP-D-glucuronic acid biosynthesis
Species: Ceratophyllum demersum
Database: MapMan bin assignment (PLAZA 5.0)
Identifier: 3.13.3
Parent bin: Carbohydrate metabolism > nucleotide sugar biosynthesis
Child terms with annotated genes: Carbohydrate metabolism > nucleotide sugar biosynthesis > UDP-D-glucuronic acid biosynthesis > UDP-D-glucose 6-dehydrogenase (5); Carbohydrate metabolism > nucleotide sugar biosynthesis > UDP-D-glucuronic acid biosynthesis > myo-inositol oxidation pathway (MIOP) (6)

Carbohydrate metabolism > nucleotide sugar biosynthesis > UDP-D-glucuronic acid biosynthesis > UDP-D-glucose 6-dehydrogenase (5):
CDE02G1096, CDE02G2781, CDE04G0026, CDE05G2419, CDE07G1337

Carbohydrate metabolism > nucleotide sugar biosynthesis > UDP-D-glucuronic acid biosynthesis > myo-inositol oxidation pathway (MIOP) (6):
- CDE06G0343
- CDE02G0338
- CDE06G1518
- CDE07G0325
- CDE07G0337
- CDE09G0925
